Glycolysis/gluconeogenesis in Clostridium isatidis DSM 15098
Subsystem of AGORA2 Clostridium isatidis DSM 15098, a genome-scale metabolic model of Clostridium isatidis DSM 15098, version 2.01. It holds 31 reactions and 33 genes.

- H2O + Salicin 6-phosphate → 2-(Hydroxymethyl)phenol + D-Glucose 6-phosphate in the cytosol. 6-phospho-beta-glucosidase (EC 3.2.1.86), encoded by Clostridium_isatidis_DSM_15098__.RAST.CDS.2110 or Clostridium_isatidis_DSM_15098__.RAST.CDS.1436 or Clostridium_isatidis_DSM_15098__.RAST.CDS.1485 or Clostridium_isatidis_DSM_15098__.RAST.CDS.2080 or Clostridium_isatidis_DSM_15098__.RAST.CDS.27 or Clostridium_isatidis_DSM_15098__.RAST.CDS.2199. MetaNetX MNXR68225.
- D-Glucose 6-phosphate ⇌ beta-D-glucose 6-phosphate in the cytosol. alpha-D-Glucose 6-phosphate ketol-isomerase (EC 5.3.1.9), encoded by Clostridium_isatidis_DSM_15098__.RAST.CDS.424. MetaNetX MNXR69084.
- beta-D-glucose 6-phosphate ⇌ D-Fructose 6-phosphate in the cytosol. beta-D-Glucose 6-phosphate ketol-isomerase (EC 5.3.1.9), encoded by Clostridium_isatidis_DSM_15098__.RAST.CDS.424. MetaNetX MNXR82946.
- ATP + D-Fructose 6-phosphate → ADP + D-Fructose 1,6-bisphosphate + H+ in the cytosol. Phosphofructokinase (EC 2.7.1.11), encoded by Clostridium_isatidis_DSM_15098__.RAST.CDS.2530 or Clostridium_isatidis_DSM_15098__.RAST.CDS.644. MetaNetX MNXR102507.
- D-Fructose 1,6-bisphosphate ⇌ Dihydroxyacetone phosphate + Glyceraldehyde 3-phosphate in the cytosol. Fructose-Bisphosphate Aldolase (EC 4.1.2.13), encoded by Clostridium_isatidis_DSM_15098__.RAST.CDS.1718. Rhea 14732; KEGG R01068; MetaNetX MNXR99459.
- Dihydroxyacetone phosphate ⇌ Glyceraldehyde 3-phosphate in the cytosol. Triose-Phosphate Isomerase (EC 5.3.1.1), encoded by Clostridium_isatidis_DSM_15098__.RAST.CDS.1611. KEGG R01015; MetaNetX MNXR104918.
- Glyceraldehyde 3-phosphate + H2O + NADP+ → 3-Phospho-D-glycerate + 2 H+ + NADPH in the cytosol. glyceraldehyde-3-phosphate dehydrogenase (NADP+) irreversible, encoded by Clostridium_isatidis_DSM_15098__.RAST.CDS.192.
- 3-Phospho-D-glycerate + ATP ⇌ 3-Phospho-D-glyceroyl phosphate + ADP in the cytosol. Phosphoglycerate Kinase (EC 2.7.2.3), encoded by Clostridium_isatidis_DSM_15098__.RAST.CDS.1612. Rhea 14804; KEGG R01512; MetaNetX MNXR102538.
- 3-Phospho-D-glyceroyl phosphate + H2O → 3-Phospho-D-glycerate + H+ + phosphate in the cytosol. Acylphosphatase (EC 3.6.1.7), encoded by Clostridium_isatidis_DSM_15098__.RAST.CDS.1870. KEGG R01515; MetaNetX MNXR95410.
- D-Glycerate 2-phosphate ⇌ 3-Phospho-D-glycerate in the cytosol. Phosphoglycerate Mutase (EC 5.4.2.1, 5.4.2.11, 5.4.2.12), encoded by Clostridium_isatidis_DSM_15098__.RAST.CDS.1610. Rhea 15904; KEGG R01518; MetaNetX MNXR102547.
- Glyceraldehyde 3-phosphate + NAD+ + phosphate ⇌ 3-Phospho-D-glyceroyl phosphate + H+ + NADH in the cytosol. Glyceraldehyde-3-Phosphate Dehydrogenase (EC 1.2.1.12, 1.2.1.59), encoded by Clostridium_isatidis_DSM_15098__.RAST.CDS.1613. Rhea 10303; KEGG R01061; MetaNetX MNXR100040.
- D-Fructose 1,6-bisphosphate + H2O → D-Fructose 6-phosphate + phosphate in the cytosol. Fructose-Bisphosphatase (EC 3.1.3.11), encoded by Clostridium_isatidis_DSM_15098__.RAST.CDS.2233. MetaNetX MNXR99465.
- D-Glucose 6-phosphate ⇌ D-Fructose 6-phosphate in the cytosol. Glucose-6-Phosphate Isomerase (EC 5.3.1.9), encoded by Clostridium_isatidis_DSM_15098__.RAST.CDS.424. MetaNetX MNXR102535.
- beta D-Glucose 1-phosphate ⇌ beta-D-glucose 6-phosphate in the cytosol. phosphoglucomutase (EC 5.4.2.2), encoded by Clostridium_isatidis_DSM_15098__.RAST.CDS.263. MetaNetX MNXR6562.
- D-Glucose 1-phosphate ⇌ D-Glucose 6-phosphate in the cytosol. Phosphoglucomutase (EC 5.4.2.2, 5.4.2.5, 5.4.2.8), encoded by Clostridium_isatidis_DSM_15098__.RAST.CDS.774. KEGG R08639; MetaNetX MNXR102548.
- H2O + Salicin 6-phosphate → 2-(Hydroxymethyl)phenol + beta-D-glucose 6-phosphate in the cytosol. Salicin 6 phosphate glucohydrolase (EC 3.2.1.86), encoded by Clostridium_isatidis_DSM_15098__.RAST.CDS.27 or Clostridium_isatidis_DSM_15098__.RAST.CDS.2080 or Clostridium_isatidis_DSM_15098__.RAST.CDS.1485 or Clostridium_isatidis_DSM_15098__.RAST.CDS.2199 or Clostridium_isatidis_DSM_15098__.RAST.CDS.2110 or Clostridium_isatidis_DSM_15098__.RAST.CDS.1436. MetaNetX MNXR54928.
- Arbutin 6-phosphate + H2O → D-Glucose 6-phosphate + Hydroquinone in the cytosol. Arbutin 6-phosphate glucohydrolase (EC 3.2.1.86), encoded by Clostridium_isatidis_DSM_15098__.RAST.CDS.1436 or Clostridium_isatidis_DSM_15098__.RAST.CDS.2110 or Clostridium_isatidis_DSM_15098__.RAST.CDS.2199 or Clostridium_isatidis_DSM_15098__.RAST.CDS.2080 or Clostridium_isatidis_DSM_15098__.RAST.CDS.1485 or Clostridium_isatidis_DSM_15098__.RAST.CDS.27. MetaNetX MNXR80352.
- Arbutin 6-phosphate + H2O → beta-D-glucose 6-phosphate + Hydroquinone in the cytosol. Arbutin 6-phosphate glucohydrolase (EC 3.2.1.86), encoded by Clostridium_isatidis_DSM_15098__.RAST.CDS.1436 or Clostridium_isatidis_DSM_15098__.RAST.CDS.2110 or Clostridium_isatidis_DSM_15098__.RAST.CDS.2199 or Clostridium_isatidis_DSM_15098__.RAST.CDS.27 or Clostridium_isatidis_DSM_15098__.RAST.CDS.2080 or Clostridium_isatidis_DSM_15098__.RAST.CDS.1485. MetaNetX MNXR79708.
- Ethanol + NAD+ ⇌ Acetaldehyde + H+ + NADH in the cytosol. alcohol dehydrogenase (ethanol) (EC 1.1.1.1, 1.1.1.71), encoded by Clostridium_isatidis_DSM_15098__.RAST.CDS.1512 or Clostridium_isatidis_DSM_15098__.RAST.CDS.1194. Rhea 25293; KEGG R00754; MetaNetX MNXR95725.
- Acetaldehyde + H2O + NAD+ → Acetate + 2 H+ + NADH in the cytosol. Aldehyde Dehydrogenase (Acetaldehyde, NAD) (EC 1.2.1.3, 1.2.1.5), encoded by Clostridium_isatidis_DSM_15098__.RAST.CDS.703. Rhea 25297; KEGG R00710; MetaNetX MNXR95749.
- 6-Phospho-beta-D-glucosyl-(1,4)-D-glucose + H2O → D-Glucose 6-phosphate + D-glucose in the cytosol. 6-phospho-beta-glucosidase (EC 3.2.1.86), encoded by Clostridium_isatidis_DSM_15098__.RAST.CDS.2110 or Clostridium_isatidis_DSM_15098__.RAST.CDS.1436 or Clostridium_isatidis_DSM_15098__.RAST.CDS.27 or Clostridium_isatidis_DSM_15098__.RAST.CDS.1485 or Clostridium_isatidis_DSM_15098__.RAST.CDS.2080 or Clostridium_isatidis_DSM_15098__.RAST.CDS.2199. MetaNetX MNXR93692.
- beta D-glucose ⇌ D-glucose in the cytosol. aldose 1-epimerase (glucose), reversible (EC 5.1.3.3), encoded by Clostridium_isatidis_DSM_15098__.RAST.CDS.1878. MetaNetX MNXR93728.
- ATP + D-glucose → ADP + D-Glucose 6-phosphate + H+ in the cytosol. Hexokinase (D-Glucose:ATP) (EC 2.7.1.1, 2.7.1.2), no gene assigned. Rhea 17828; KEGG R00299; MetaNetX MNXR100612.
- D-Glycerate 2-phosphate ⇌ H2O + Phosphoenolpyruvate in the cytosol. Enolase (EC 4.2.1.11), encoded by Clostridium_isatidis_DSM_15098__.RAST.CDS.1603. Rhea 10167; KEGG R00658; MetaNetX MNXR97932.
- ADP + H+ + Phosphoenolpyruvate → ATP + Pyruvate in the cytosol. Pyruvate Kinase (EC 2.7.1.40), encoded by Clostridium_isatidis_DSM_15098__.RAST.CDS.2277 or Clostridium_isatidis_DSM_15098__.RAST.CDS.2529. Rhea 18160; KEGG R00200; MetaNetX MNXR103371.
- L-lactate + NAD+ ⇌ H+ + NADH + Pyruvate in the cytosol. L-Lactate Dehydrogenase (EC 1.1.1.27), encoded by Clostridium_isatidis_DSM_15098__.RAST.CDS.478 or Clostridium_isatidis_DSM_15098__.RAST.CDS.1790. Rhea 23447; KEGG R00703; MetaNetX MNXR101040.
- ATP + phosphate + Pyruvate → AMP + H+ + Phosphoenolpyruvate + Diphosphate in the cytosol. Pyruvate,phosphate dikinase. (EC 2.7.9.1), encoded by Clostridium_isatidis_DSM_15098__.RAST.CDS.1889. MetaNetX MNXR4389.
- ATP + D-Fructose 1-phosphate → ADP + D-Fructose 1,6-bisphosphate + H+ in the cytosol. fructose-1-phosphate kinase (EC 2.7.1.56), encoded by Clostridium_isatidis_DSM_15098__.RAST.CDS.365 and Clostridium_isatidis_DSM_15098__.RAST.CDS.2404. MetaNetX MNXR2301.
- ATP + D-Glucose 1-phosphate + H+ → ADP alpha-D-glucoside(2-) + Diphosphate in the cytosol. glucose-1-phosphate adenylyltransferase (EC 2.7.7.27), encoded by (Clostridium_isatidis_DSM_15098__.RAST.CDS.2603 or Clostridium_isatidis_DSM_15098__.RAST.CDS.2602) and unknown gene. MetaNetX MNXR33815.
- ATP + D-Tagatose 6-phosphate → ADP + H+ + D-Tagatose 1,6-biphosphate in the cytosol. Phosphofructokinase (EC 2.7.1.11), encoded by (Clostridium_isatidis_DSM_15098__.RAST.CDS.2404 and Clostridium_isatidis_DSM_15098__.RAST.CDS.365) or (Clostridium_isatidis_DSM_15098__.RAST.CDS.644 or Clostridium_isatidis_DSM_15098__.RAST.CDS.2530). MetaNetX MNXR4173.
- D-Glyceraldehyde + H2O + NAD+ ⇌ D-glycerate + 2 H+ + NADH in the cytosol. D-Glyceraldehyde:NAD+ Oxidoreductase Ec:1.2.1.3, encoded by Clostridium_isatidis_DSM_15098__.RAST.CDS.703. MetaNetX MNXR2740.

Genes: Clostridium_isatidis_DSM_15098__.RAST.CDS.2110, Clostridium_isatidis_DSM_15098__.RAST.CDS.1436, Clostridium_isatidis_DSM_15098__.RAST.CDS.1485, Clostridium_isatidis_DSM_15098__.RAST.CDS.2080, Clostridium_isatidis_DSM_15098__.RAST.CDS.27, Clostridium_isatidis_DSM_15098__.RAST.CDS.2199, Clostridium_isatidis_DSM_15098__.RAST.CDS.1870, Clostridium_isatidis_DSM_15098__.RAST.CDS.1512, Clostridium_isatidis_DSM_15098__.RAST.CDS.1194, Clostridium_isatidis_DSM_15098__.RAST.CDS.703, Clostridium_isatidis_DSM_15098__.RAST.CDS.192, Clostridium_isatidis_DSM_15098__.RAST.CDS.1603, Clostridium_isatidis_DSM_15098__.RAST.CDS.1718, Clostridium_isatidis_DSM_15098__.RAST.CDS.2233, Clostridium_isatidis_DSM_15098__.RAST.CDS.365, Clostridium_isatidis_DSM_15098__.RAST.CDS.2404, Clostridium_isatidis_DSM_15098__.RAST.CDS.424, Clostridium_isatidis_DSM_15098__.RAST.CDS.1878, Clostridium_isatidis_DSM_15098__.RAST.CDS.1613, Clostridium_isatidis_DSM_15098__.RAST.CDS.2603, Clostridium_isatidis_DSM_15098__.RAST.CDS.2602, Clostridium_isatidis_DSM_15098__.RAST.CDS.478, Clostridium_isatidis_DSM_15098__.RAST.CDS.1790, Clostridium_isatidis_DSM_15098__.RAST.CDS.2530, Clostridium_isatidis_DSM_15098__.RAST.CDS.644, Clostridium_isatidis_DSM_15098__.RAST.CDS.1612, Clostridium_isatidis_DSM_15098__.RAST.CDS.1610, Clostridium_isatidis_DSM_15098__.RAST.CDS.774, Clostridium_isatidis_DSM_15098__.RAST.CDS.263, Clostridium_isatidis_DSM_15098__.RAST.CDS.1889, Clostridium_isatidis_DSM_15098__.RAST.CDS.2277, Clostridium_isatidis_DSM_15098__.RAST.CDS.2529, Clostridium_isatidis_DSM_15098__.RAST.CDS.1611